Carbohydrate-active enzymes of one genome, by CAZy family (locus or protein name [GenBank protein]).
Glycoside Hydrolases (GH) in 19 proteins; GlycosylTransferases (GT) in 59 proteins; Polysaccharide Lyases (PL) in 8 proteins; Carbohydrate Esterases (CE) in 3 proteins; Carbohydrate-Binding Modules (CBM) in 11 proteins

GH3
  E9099_17220 [QCE43085.1]
GH5
  E9099_08915 [QCE41534.1]
GH5+PL31+CBM113
  E9099_17595 [QCE43156.1]
GH8
  E9099_12450 [QCE42177.1]
GH9
  E9099_18310 [QCE43289.1]
GH13
  E9099_09040 [QCE41558.1]
  E9099_09035 [QCE41557.1]
  E9099_02550 [QCE40341.1]
GH19
  E9099_13895 [QCE42446.1]
GH23
  E9099_12695 [QCE42224.1]
GH23+CBM50+CBM50
  E9099_06980 [QCE41171.1]
GH31
  E9099_09030 [QCE41556.1]
  E9099_14975 [QCE42653.1]
GH65
  E9099_09020 [QCE41554.1]
GH73+CBM50
  E9099_09815 [QCE41698.1]
GH113
  E9099_04680 [QCE40743.1]
GH171
  E9099_10810 [QCE41879.1]
GT2
  E9099_04635 [QCE40735.1]
  E9099_01335 [QCE40119.1]
  E9099_04715 [QCE40748.1]
  E9099_06795 [QCE41135.1]
  E9099_10760 [QCE41869.1]
  E9099_02190 [QCE40277.1]
  E9099_08590 [QCE41471.1]
  E9099_01240 [QCE40100.1]
  E9099_04710 [QCE40747.1]
  E9099_08780 [QCE41508.1]
  E9099_10755 [QCE41868.1]
  E9099_01785 [QCE40204.1]
  E9099_08935 (fragment) [QCE41538.1]
  E9099_18940 [QCE43409.1]
  E9099_01325 [QCE40117.1]
  E9099_01585 [QCE40166.1]
  E9099_01245 [QCE40101.1]
  E9099_01345 [QCE40121.1]
  E9099_04125 [QCE40639.1]
  E9099_08930 [QCE41537.1]
  E9099_02170 [QCE40274.1]
  E9099_01310 [QCE40114.1]
  E9099_02210 [QCE40281.1]
  E9099_13420 [QCE42361.1]
  E9099_12640 [QCE42214.1]
  E9099_02840 [QCE40392.1]
  E9099_02175 [QCE40275.1]
GT4
  E9099_10745 [QCE41866.1]
  E9099_01235 [QCE40099.1]
  E9099_02195 [QCE40278.1]
  E9099_06880 [QCE41152.1]
  E9099_17215 (BshA) [QCE43084.1]
  E9099_01220 [QCE40096.1]
  E9099_01340 [QCE40120.1]
  E9099_06850 [QCE41146.1]
  E9099_01250 [QCE40102.1]
  E9099_01230 [QCE40098.1]
  E9099_01350 [QCE40122.1]
GT5
  E9099_08295 (fragment) [QCE41413.1]
  E9099_14960 [QCE42650.1]
GT9
  E9099_02165 [QCE40273.1]
  E9099_06745 [QCE43502.1]
GT19
  E9099_04455 [QCE40700.1]
GT28
  E9099_04230 (MurG) [QCE40659.1]
GT30
  E9099_09580 [QCE41653.1]
GT51
  E9099_06560 [QCE41094.1]
  E9099_07805 (PbpC) [QCE41322.1]
  E9099_07470 (MtgA) [QCE41258.1]
GT119
  E9099_03570 [QCE40532.1]
  E9099_04235 [QCE40660.1]
GT121
  E9099_06890 [QCE41154.1]
GT133
  E9099_06885 [QCE41153.1]
GTnc
  E9099_12815 [QCE42246.1]
  E9099_08910 [QCE41533.1]
  E9099_02955 [QCE43470.1]
  E9099_10740 [QCE41865.1]
  E9099_01305 [QCE40113.1]
  E9099_15335 [QCE42723.1]
  E9099_08635 [QCE41480.1]
PL6
  E9099_09525 [QCE41643.1]
  E9099_09505 [QCE41639.1]
PL7
  E9099_17140 [QCE43568.1]
  E9099_01575 [QCE40164.1]
  E9099_18305 [QCE43288.1]
PL12
  E9099_09510 [QCE41640.1]
PL17
  E9099_09530 [QCE41644.1]
CE4
  E9099_09105 [QCE41571.1]
CE11
  E9099_15905 [QCE42831.1]
CE14
  E9099_12975 (Bshb1) [QCE42277.1]
CBM48+GH13
  E9099_14970 (GlgB) [QCE42652.1]
CBM50
  E9099_18030 [QCE43234.1]
  E9099_08030 (LysM) [QCE41364.1]
  E9099_14355 [QCE42534.1]
CBM50+CBM50+CBM50
  E9099_01675 [QCE40183.1]
CBM98+CBM48+GH13
  E9099_08985 [QCE41547.1]
CBMnc
  E9099_12485 [QCE42184.1]

Name of this entry: Psychroserpens sp. NJDZ02.